Organism: Streptomyces zagrosensis. Proteins placed by automatic annotation (unreviewed entries).

Sub-pathway: UMP from uracil
Step 1 of 1: uracil phosphoribosyltransferase (EC 2.4.2.9). Genes: upp (FHS42_001327, A0A7W9Q631)
  UMP + diphosphate = 5-phospho-alpha-D-ribose 1-diphosphate + uracil [RHEA:13017]

Pathway: UMP biosynthesis via salvage pathway (pyrimidine metabolism) in Streptomyces zagrosensis.
